Regulon: Pbr019789.1 targets
Species: Pyrus bretschneideri
Database: PlantRegMap
Method: promoter scan with the factor's binding motif, no further support

Genes with the motif in their promoter (392):
Pbr000007.1, Pbr000018.1, Pbr000315.1, Pbr000524.1, Pbr000727.1, Pbr000823.1, Pbr000868.1, Pbr000931.1, Pbr001061.1, Pbr001063.1, Pbr001194.1, Pbr001246.1, Pbr001291.1, Pbr001439.1, Pbr001545.1, Pbr001881.1, Pbr002110.1, Pbr002121.1, Pbr002339.1, Pbr002365.1, Pbr002410.1, Pbr002631.1, Pbr002661.1, Pbr002667.1, Pbr002754.1,
Pbr002909.1, Pbr003130.1, Pbr003245.1, Pbr003247.1, Pbr003307.1, Pbr003312.1, Pbr003370.1, Pbr003678.1, Pbr003697.1, Pbr003714.1, Pbr003826.1, Pbr003849.1, Pbr003859.1, Pbr003949.1, Pbr003951.2, Pbr003975.1, Pbr003976.1, Pbr004166.1, Pbr004395.1, Pbr004436.1, Pbr004445.1, Pbr004703.1, Pbr005268.1, Pbr005358.1, Pbr005419.1,
Pbr005689.1, Pbr005752.2, Pbr005754.1, Pbr005960.1, Pbr006056.1, Pbr006141.1, Pbr006178.1, Pbr006223.1, Pbr006432.1, Pbr006570.1, Pbr006579.1, Pbr006654.1, Pbr006689.1, Pbr006720.1, Pbr006765.1, Pbr006937.1, Pbr007116.1, Pbr007147.1, Pbr007235.1, Pbr007301.1, Pbr007319.1, Pbr007356.1, Pbr007470.1, Pbr007491.1, Pbr007602.1,
Pbr007627.1, Pbr008293.1, Pbr008612.1, Pbr008857.1, Pbr009024.1, Pbr009467.1, Pbr009524.1, Pbr009641.1, Pbr009832.1, Pbr009902.1, Pbr010182.1, Pbr010713.1, Pbr010856.1, Pbr010858.1, Pbr010875.1, Pbr011010.1, Pbr011101.1, Pbr011198.1, Pbr011728.1, Pbr012103.1, Pbr012204.1, Pbr012373.1, Pbr012379.1, Pbr012462.1, Pbr012553.1,
Pbr012564.1, Pbr012601.1, Pbr012661.1, Pbr012735.1, Pbr012785.1, Pbr013045.1, Pbr013076.1, Pbr013365.1, Pbr013679.1, Pbr013807.1, Pbr013906.1, Pbr013953.1, Pbr013972.1, Pbr013992.1, Pbr014101.1, Pbr014194.1, Pbr014413.1, Pbr014441.1, Pbr014628.1, Pbr014667.1, Pbr014823.1, Pbr014877.1, Pbr014933.1, Pbr014941.1, Pbr015091.1,
Pbr015177.1, Pbr015237.1, Pbr015254.1, Pbr015490.1, Pbr015495.1, Pbr015508.1, Pbr015556.1, Pbr015561.1, Pbr015749.1, Pbr015813.1, Pbr015818.1, Pbr015829.1, Pbr015891.1, Pbr015902.1, Pbr015929.1, Pbr015937.1, Pbr016144.1, Pbr016209.1, Pbr016318.1, Pbr016354.1, Pbr016575.1, Pbr016830.1, Pbr016879.1, Pbr016923.1, Pbr017006.1,
Pbr017166.1, Pbr017212.1, Pbr017220.1, Pbr017586.1, Pbr017854.1, Pbr017987.1, Pbr018068.1, Pbr018077.1, Pbr018167.1, Pbr018189.1, Pbr018309.1, Pbr018373.1, Pbr018396.1, Pbr018411.1, Pbr018422.1, Pbr018521.1, Pbr018565.1, Pbr018718.1, Pbr018834.1, Pbr018870.1, Pbr019022.1, Pbr019030.1, Pbr019085.1, Pbr019222.1, Pbr019305.1,
Pbr019341.1, Pbr019472.1, Pbr019659.1, Pbr019875.1, Pbr020007.1, Pbr020039.1, Pbr020241.1, Pbr020246.1, Pbr020564.1, Pbr020573.1, Pbr020631.1, Pbr020828.1, Pbr020843.1, Pbr020855.1, Pbr020913.1, Pbr020965.1, Pbr021060.1, Pbr021120.1, Pbr021227.1, Pbr021264.1, Pbr021588.1, Pbr021739.1, Pbr021969.1, Pbr021973.1, Pbr022029.1,
Pbr022096.1, Pbr022171.1, Pbr022201.1, Pbr022495.1, Pbr022497.1, Pbr022530.1, Pbr022656.1, Pbr022875.1, Pbr022877.1, Pbr022893.1, Pbr022894.1, Pbr023070.1, Pbr023215.1, Pbr023299.1, Pbr023354.1, Pbr023378.1, Pbr023683.1, Pbr024145.1, Pbr024310.1, Pbr024387.1, Pbr024415.1, Pbr024771.1, Pbr024794.1, Pbr024917.1, Pbr024944.1,
Pbr025136.1, Pbr025157.1, Pbr025161.1, Pbr025180.1, Pbr025214.1, Pbr025241.1, Pbr025316.1, Pbr025355.1, Pbr025382.1, Pbr025437.1, Pbr025528.1, Pbr025694.1, Pbr025738.1, Pbr025819.1, Pbr025956.1, Pbr026453.1, Pbr026741.1, Pbr026742.1, Pbr026788.1, Pbr026855.1, Pbr026940.1, Pbr026946.1, Pbr026975.1, Pbr027282.1, Pbr027289.1,
Pbr027422.1, Pbr027511.1, Pbr027555.2, Pbr027857.1, Pbr027977.1, Pbr028012.1, Pbr028163.1, Pbr028315.1, Pbr028502.1, Pbr028807.1, Pbr028936.1, Pbr028974.2, Pbr029169.1, Pbr029177.1, Pbr029279.1, Pbr029358.1, Pbr029381.1, Pbr029451.1, Pbr029457.1, Pbr029574.1, Pbr029701.1, Pbr029705.1, Pbr029714.1, Pbr029925.1, Pbr029929.1,
Pbr030356.1, Pbr030361.1, Pbr030380.1, Pbr030383.1, Pbr030471.1, Pbr030748.1, Pbr030798.1, Pbr031027.1, Pbr031099.1, Pbr031107.2, Pbr031156.1, Pbr031204.1, Pbr031283.1, Pbr031313.1, Pbr031351.1, Pbr031556.1, Pbr031698.1, Pbr032079.1, Pbr032080.1, Pbr032133.1, Pbr032718.1, Pbr032817.1, Pbr032989.1, Pbr033022.1, Pbr033122.1,
Pbr033254.1, Pbr033308.1, Pbr033501.1, Pbr033628.1, Pbr033661.1, Pbr033901.1, Pbr034027.1, Pbr034134.1, Pbr034146.1, Pbr034197.1, Pbr034256.1, Pbr034293.1, Pbr034351.1, Pbr034446.1, Pbr034772.1, Pbr034852.1, Pbr034881.1, Pbr035084.1, Pbr035191.1, Pbr035440.1, Pbr035530.1, Pbr035588.1, Pbr035702.1, Pbr035903.1, Pbr035941.2,
Pbr036052.1, Pbr036115.1, Pbr036120.1, Pbr036219.1, Pbr036220.1, Pbr036263.1, Pbr036461.1, Pbr036578.1, Pbr036775.1, Pbr036861.1, Pbr037087.2, Pbr037113.1, Pbr037263.1, Pbr037318.1, Pbr037350.1, Pbr037364.1, Pbr037493.1, Pbr037609.1, Pbr037634.1, Pbr037695.1, Pbr037752.1, Pbr037802.1, Pbr037808.1, Pbr037887.1, Pbr038623.1,
Pbr038807.1, Pbr039211.1, Pbr039217.1, Pbr039307.2, Pbr039319.2, Pbr039320.1, Pbr039420.1, Pbr039529.1, Pbr039748.1, Pbr040059.1, Pbr040202.1, Pbr040231.1, Pbr040255.1, Pbr040337.1, Pbr040504.1, Pbr040795.1, Pbr041174.1, Pbr041356.1, Pbr041392.1, Pbr041419.1, Pbr041479.1, Pbr041512.1, Pbr041564.1, Pbr041574.1, Pbr041637.1,
Pbr041696.1, Pbr041773.1, Pbr042102.1, Pbr042129.1, Pbr042165.1, Pbr042280.1, Pbr042282.1, Pbr042476.2, Pbr042524.1, Pbr042658.1, Pbr042665.1, Pbr042682.1, Pbr042771.1, Pbr042808.1, Pbr042825.1, Pbr042866.1, Pbr042879.1
